Pathway: Alanine, aspartate and glutamate metabolism - Staphylococcus ursi
KEGG pathway surs00250
Organism: Staphylococcus ursi (Prokaryotes > Bacteria > Bacilli > Staphylococcus)
Projected from a reference pathway through KEGG orthologs, so not all of it need apply to this organism.
Only part of this genome's gene assignments is listed here.
Class: Metabolism > Amino acid metabolism

[Reactions]
* L-Glutamate => L-Glutamine. ATP + L-Glutamate + Ammonia <=> ADP + Orthophosphate + L-Glutamine (R00253, EC 6.3.1.2). Catalysed by glutamine synthetase: glnA (GZH82_08235).
* L-Glutamine => Ammonia + L-Glutamate. L-Glutamine + H2O <=> L-Glutamate + Ammonia (R00256, EC 3.5.1.2, 6.3.5.5). Catalysed by carbamoyl-phosphate synthase large subunit: carB (GZH82_04580); phosphoribosylformylglycinamidine synthase subunit PurQ / glutaminase: purQ (GZH82_03875).
* L-Glutamine => Carbamoyl phosphate. 2 ATP + L-Glutamine + HCO3- + H2O <=> 2 ADP + Orthophosphate + L-Glutamate + Carbamoyl phosphate (R00575, EC 6.3.5.5). Catalysed by carbamoyl-phosphate synthase large subunit: carB.
* L-Glutamine => D-Glucosamine 6-phosphate. L-Glutamine + D-Fructose 6-phosphate <=> L-Glutamate + D-Glucosamine 6-phosphate (R00768, EC 2.6.1.16). Catalysed by glutamine---fructose-6-phosphate transaminase (isomerizing): glmS (GZH82_09535).
* N6-(1,2-Dicarboxyethyl)-AMP => Fumarate. N6-(1,2-Dicarboxyethyl)-AMP <=> Fumarate + AMP (R01083, EC 4.3.2.2). Catalysed by adenylosuccinate lyase: purB (GZH82_08735).
